Phenylalanine, tyrosine and tryptophan biosynthesis - Thermoplasma volcanium
KEGG pathway tvo00400
Organism: Thermoplasma volcanium (Prokaryotes > Archaea > Thermoplasmatota > Thermoplasma)
Derived from the reference map by orthology, which does not show that the pathway is active here.
Class: Metabolism > Amino acid metabolism

Tryptophan biosynthesis, chorismate => tryptophan (module M00023, complete in this genome):
(1) Chorismate => Anthranilate. Chorismate + Ammonia <=> Anthranilate + Pyruvate + H2O (R00985, EC 4.1.3.27). Catalysed by anthranilate synthase component I: TVG1079200; anthranilate synthase component II: TVG1078652. Alternatively: Chorismate + L-Glutamine <=> Anthranilate + Pyruvate + L-Glutamate (R00986, EC 4.1.3.27). Catalysed by anthranilate synthase component I: TVG1079200; anthranilate synthase component II: TVG1078652.
(2) Anthranilate <=> N-(5-Phospho-D-ribosyl)anthranilate. N-(5-Phospho-D-ribosyl)anthranilate + Diphosphate <=> Anthranilate + 5-Phospho-alpha-D-ribose 1-diphosphate (R01073, EC 2.4.2.18). Catalysed by anthranilate phosphoribosyltransferase: TVG1080804.
(3) N-(5-Phospho-D-ribosyl)anthranilate <=> 1-(2-Carboxyphenylamino)-1-deoxy-D-ribulose 5-phosphate (R03509, EC 5.3.1.24). Catalysed by phosphoribosylanthranilate isomerase: TVG1080245.
(4) 1-(2-Carboxyphenylamino)-1-deoxy-D-ribulose 5-phosphate <=> Indoleglycerol phosphate. 1-(2-Carboxyphenylamino)-1-deoxy-D-ribulose 5-phosphate <=> Indoleglycerol phosphate + CO2 + H2O (R03508, EC 4.1.1.48). Catalysed by indole-3-glycerol phosphate synthase: TVG1077942.
(5) Indoleglycerol phosphate <=> L-Tryptophan. L-Serine + Indoleglycerol phosphate <=> L-Tryptophan + D-Glyceraldehyde 3-phosphate + H2O (R02722, EC 4.2.1.20). Catalysed by tryptophan synthase alpha chain: TVG1081798; tryptophan synthase beta chain: TVG0983765.

Shikimate pathway, phosphoenolpyruvate + erythrose-4P => chorismate (module M00022, partly present):
(1) Phosphoenolpyruvate + D-Erythrose 4-phosphate => 2-Dehydro-3-deoxy-D-arabino-heptonate 7-phosphate. Phosphoenolpyruvate + D-Erythrose 4-phosphate + H2O <=> 2-Dehydro-3-deoxy-D-arabino-heptonate 7-phosphate + Orthophosphate (R01826, EC 2.5.1.54). Catalysed by 3-deoxy-7-phosphoheptulonate synthase: TVG1422507.
(2) 2-Dehydro-3-deoxy-D-arabino-heptonate 7-phosphate => 3-Dehydroquinate. 2-Dehydro-3-deoxy-D-arabino-heptonate 7-phosphate <=> 3-Dehydroquinate + Orthophosphate (R03083, EC 4.2.3.4). Catalysed by 3-dehydroquinate synthase: TVG1384310.
(3) 3-Dehydroquinate <=> 3-Dehydroshikimate. 3-Dehydroquinate <=> 3-Dehydroshikimate + H2O (R03084, EC 4.2.1.10). Catalysed by 3-dehydroquinate dehydratase I: TVG0199907.
(4) 3-Dehydroshikimate <=> Shikimate. Reaction R02413. No gene is listed for this step.
(5) Shikimate => Shikimate 3-phosphate. ATP + Shikimate <=> ADP + Shikimate 3-phosphate (R02412, EC 2.7.1.71). Catalysed by shikimate kinase: TVG1385893.
(6) Shikimate 3-phosphate <=> 5-O-(1-Carboxyvinyl)-3-phosphoshikimate. Phosphoenolpyruvate + Shikimate 3-phosphate <=> Orthophosphate + 5-O-(1-Carboxyvinyl)-3-phosphoshikimate (R03460, EC 2.5.1.19). Catalysed by 3-phosphoshikimate 1-carboxyvinyltransferase: TVG1387115.
(7) 5-O-(1-Carboxyvinyl)-3-phosphoshikimate => Chorismate. 5-O-(1-Carboxyvinyl)-3-phosphoshikimate <=> Chorismate + Orthophosphate (R01714, EC 4.2.3.5). Catalysed by chorismate synthase: TVG0743399.

Further reactions:
* Prephenate => Phenylpyruvate. Prephenate <=> Phenylpyruvate + H2O + CO2 (R01373, EC 4.2.1.51). Catalysed by prephenate dehydratase: TVG0891777.
* Phenylpyruvate <=> L-Phenylalanine. L-Phenylalanine + 2-Oxoglutarate <=> Phenylpyruvate + L-Glutamate (R00694, EC 2.6.1.1, 2.6.1.9). Catalysed by aspartate aminotransferase: TVG0882679, TVG1059341; histidinol-phosphate aminotransferase: TVG0077159.
* 3-(4-Hydroxyphenyl)pyruvate <=> L-Tyrosine. L-Tyrosine + 2-Oxoglutarate <=> 3-(4-Hydroxyphenyl)pyruvate + L-Glutamate (R00734, EC 2.6.1.1, 2.6.1.9). Catalysed by aspartate aminotransferase: TVG0882679, TVG1059341; histidinol-phosphate aminotransferase: TVG0077159.
* L-Arogenate => L-Phenylalanine. L-Arogenate <=> L-Phenylalanine + H2O + CO2 (R00691, EC 4.2.1.51). Catalysed by prephenate dehydratase: TVG0891777.
* Indoleglycerol phosphate <=> Indole. Indoleglycerol phosphate <=> Indole + D-Glyceraldehyde 3-phosphate (R02340, EC 4.2.1.20). Catalysed by tryptophan synthase alpha chain: TVG1081798; tryptophan synthase beta chain: TVG0983765.
* Indole => L-Tryptophan. L-Serine + Indole <=> L-Tryptophan + H2O (R00674, EC 4.2.1.20). Catalysed by tryptophan synthase alpha chain: TVG1081798; tryptophan synthase beta chain: TVG0983765.

Modules complete in this genome:
* Tryptophan biosynthesis, chorismate => tryptophan (M00023)
